A KEGG organism pathway
Organism: Odobenus rosmarus divergens (Pacific walrus) (Eukaryotes > Animals > Mammals > Carnivora)
The steps and any description are KEGG's general ones. This genome's genes are matched to them by orthology.

Reaction sequence 1:
(1) L-Glutamate => 4-Aminobutanoate. L-Glutamate <=> 4-Aminobutanoate + CO2 (R00261, EC 4.1.1.15). Catalysed by glutamate decarboxylase: GAD1 (101365318), GAD2 (101369025).
(2) 4-Aminobutanoate <=> Succinate semialdehyde. 4-Aminobutanoate + 2-Oxoglutarate <=> Succinate semialdehyde + L-Glutamate (R01648, EC 2.6.1.19). Catalysed by 4-aminobutyrate aminotransferase / (S)-3-amino-2-methylpropionate transaminase: ABAT (101381467).
(3) Succinate semialdehyde => Succinate. Succinate semialdehyde + NAD+ + H2O <=> Succinate + NADH + H+ (R00713, EC 1.2.1.24). Catalysed by succinate-semialdehyde dehydrogenase: ALDH5A1 (101383029).

Reaction sequence 2 (genes listed for only part of it):
(1) Acetyl-CoA <=> Acetoacetyl-CoA. 2 Acetyl-CoA <=> CoA + Acetoacetyl-CoA (R00238, EC 2.3.1.9). Catalysed by acetyl-CoA C-acetyltransferase: ACAT1 (101377682), ACAT2 (101383193).
(2) Acetoacetyl-CoA + Acetyl-CoA => (S)-3-Hydroxy-3-methylglutaryl-CoA. (S)-3-Hydroxy-3-methylglutaryl-CoA + CoA <=> Acetyl-CoA + H2O + Acetoacetyl-CoA (R01978, EC 2.3.3.10). Catalysed by hydroxymethylglutaryl-CoA synthase: HMGCS1 (101369895), HMGCS2 (101378034).
(3) (S)-3-Hydroxy-3-methylglutaryl-CoA => Acetoacetate + Acetyl-CoA. (S)-3-Hydroxy-3-methylglutaryl-CoA <=> Acetyl-CoA + Acetoacetate (R01360, EC 4.1.3.4). Catalysed by hydroxymethylglutaryl-CoA lyase: HMGCL (101365762), HMGCLL1 (101367139).
(4) Acetoacetate <=> (R)-3-Hydroxybutanoate. (R)-3-Hydroxybutanoate + NAD+ <=> Acetoacetate + NADH + H+ (R01361, EC 1.1.1.30). Catalysed by 3-hydroxybutyrate dehydrogenase: BDH1 (101363565).
(5) From the product of step 3: Acetoacetate => Acetone. Reaction R01366. No gene is listed for this step.

Further reactions:
  Acetoacetate <=> Acetoacetyl-CoA. Succinyl-CoA + Acetoacetate <=> Succinate + Acetoacetyl-CoA (R00410, EC 2.8.3.5). Catalysed by 3-oxoacid CoA-transferase: OXCT1 (101370149).
  Acetoacetate => Acetoacetyl-CoA. ATP + Acetoacetate + CoA <=> AMP + Diphosphate + Acetoacetyl-CoA (R01357, EC 6.2.1.16). Catalysed by acetoacetyl-CoA synthetase: AACS (101385567).
  Butanoyl-CoA => Crotonoyl-CoA. Butanoyl-CoA + FAD <=> FADH2 + Crotonoyl-CoA (R01175, EC 1.3.8.1). Catalysed by butyryl-CoA dehydrogenase: ACADS (101363887).
  Butanoic acid => Butanoyl-CoA. ATP + Butanoic acid + CoA <=> AMP + Diphosphate + Butanoyl-CoA (R01176, EC 6.2.1.2). Catalysed by medium-chain acyl-CoA synthetase: 101366672, ACSM5 (101376361), ACSM3 (101382988), ACSM4 (101384131); medium-chain acyl-CoA ligase / lipoate-activating enzyme: ACSM1 (101367835).
  Crotonoyl-CoA <=> (S)-3-Hydroxybutanoyl-CoA. (S)-3-Hydroxybutanoyl-CoA <=> Crotonoyl-CoA + H2O (R03026, EC 4.2.1.17). Catalysed by enoyl-CoA hydratase: ECHS1 (101366734); enoyl-CoA hydratase / 3-hydroxyacyl-CoA dehydrogenase / 3,2-trans-enoyl-CoA isomerase: EHHADH (101370722); enoyl-CoA hydratase / long-chain 3-hydroxyacyl-CoA dehydrogenase: HADHA (101364854).
  (S)-3-Hydroxybutanoyl-CoA <=> Acetoacetyl-CoA. (S)-3-Hydroxybutanoyl-CoA + NAD+ <=> Acetoacetyl-CoA + NADH + H+ (R01975, EC 1.1.1.35). Catalysed by 3-hydroxyacyl-CoA dehydrogenase: HADH (101371823); enoyl-CoA hydratase / 3-hydroxyacyl-CoA dehydrogenase / 3,2-trans-enoyl-CoA isomerase: EHHADH.
  2-Oxoglutarate => 2-Hydroxyglutarate. 2-Hydroxyglutarate + FAD <=> 2-Oxoglutarate + FADH2 (R03534, EC 1.1.99.2). Catalysed by 2-hydroxyglutarate dehydrogenase: L2HGDH (101385619).

This pathway is Butanoate metabolism - Odobenus rosmarus divergens (Pacific walrus).
KEGG pathway oro00650
Class: Metabolism > Carbohydrate metabolism

Modules complete in this genome:
  GABA (gamma-Aminobutyrate) shunt (M00027)
